Organism: Leptonema illini DSM 21528. Proteins placed by automatic annotation (unreviewed entries).

Member: glycine hydroxymethyltransferase (EC 2.1.2.1). Genes: glyA (Lepil_2049, H2CFA2), glyA (Lepil_2192, H2CGF4)
  (6R)-5,10-methylene-5,6,7,8-tetrahydrofolate + glycine + H2O = (6S)-5,6,7,8-tetrahydrofolate + L-serine [RHEA:15481]
Member: methylenetetrahydrofolate reductase (NADH) (EC 1.5.1.54); methylenetetrahydrofolate reductase [NAD(P)H] (EC 1.5.1.20). Genes: Lepil_4173 (H2CLP0)
  (6S)-5-methyl-5,6,7,8-tetrahydrofolate + NAD(+) = (6R)-5,10-methylene-5,6,7,8-tetrahydrofolate + NADH + H(+) [RHEA:19821]
Member: methenyltetrahydrofolate cyclohydrolase (EC 3.5.4.9); methylenetetrahydrofolate dehydrogenase (NADP(+)) (EC 1.5.1.5). Genes: folD (Lepil_1097, H2CGV0)
  (6R)-5,10-methenyltetrahydrofolate + H2O = (6R)-10-formyltetrahydrofolate + H(+) [RHEA:23700]
  (6R)-5,10-methylene-5,6,7,8-tetrahydrofolate + NADP(+) = (6R)-5,10-methenyltetrahydrofolate + NADPH [RHEA:22812]
Other members. Genes: Lepil_3259 (H2CGK3)

Pathway: tetrahydrofolate interconversion (one-carbon metabolism) in Leptonema illini DSM 21528.
